AMP biosynthesis via salvage pathway in Photobacterium ganghwense

Class: Purine metabolism. Proteins placed by automatic annotation (unreviewed entries).

Sub-pathway: AMP from ADP
Step 1 of 1: adenylate kinase (EC 2.7.4.3). Genes: adk (ABT57_23960, A0A0J1GXD6)
  AMP + ATP = 2 ADP [RHEA:12973]

Sub-pathway: AMP from adenine
Step 1 of 1: adenine phosphoribosyltransferase (EC 2.4.2.7). Genes: apt (ABT57_24000, A0A0J1GXB5)
  AMP + diphosphate = 5-phospho-alpha-D-ribose 1-diphosphate + adenine [RHEA:16609]
